A KEGG organism pathway
Organism: Ketogulonicigenium vulgare Y25 (Prokaryotes > Bacteria > Alphaproteobacteria > Ketogulonicigenium)
Derived from the reference map by orthology, which does not show that the pathway is active here.

Reactions:
- 3-Oxopropanoate => Acetyl-CoA. 3-Oxopropanoate + CoA + NAD+ <=> Acetyl-CoA + CO2 + NADH + H+ (R00705, EC 1.2.1.18, 1.2.1.27). Catalysed by malonate-semialdehyde dehydrogenase (acetylating) / methylmalonate-semialdehyde dehydrogenase: EIO_1443.
- 3-Oxopropanoate => Acetyl-CoA. 3-Oxopropanoate + CoA + NADP+ <=> Acetyl-CoA + CO2 + NADPH + H+ (R00706, EC 1.2.1.18). Catalysed by malonate-semialdehyde dehydrogenase (acetylating) / methylmalonate-semialdehyde dehydrogenase: EIO_1443.
- Propanoyl-CoA => (S)-Methylmalonyl-CoA. ATP + Propanoyl-CoA + HCO3- <=> ADP + Orthophosphate + (S)-Methylmalonyl-CoA (R01859, EC 6.4.1.3). Catalysed by acetyl-CoA/propionyl-CoA/long-chain acyl-CoA carboxylase, biotin carboxylase, biotin carboxyl carrier protein: EIO_2526.
- 2-Methylcitrate => (Z)-But-2-ene-1,2,3-tricarboxylate. 2-Methylcitrate <=> (Z)-But-2-ene-1,2,3-tricarboxylate + H2O (R04424, EC 4.2.1.79). Catalysed by 2-methylcitrate dehydratase: EIO_1818.
- (Z)-But-2-ene-1,2,3-tricarboxylate <=> (2S,3R)-3-Hydroxybutane-1,2,3-tricarboxylate. (2S,3R)-3-Hydroxybutane-1,2,3-tricarboxylate <=> (Z)-But-2-ene-1,2,3-tricarboxylate + H2O (R04425, EC 4.2.1.99). Catalysed by aconitate hydratase A / 2-methylisocitrate dehydratase: EIO_1377.
- (2S,3R)-3-Hydroxybutane-1,2,3-tricarboxylate <=> Succinate. (2S,3R)-3-Hydroxybutane-1,2,3-tricarboxylate <=> Pyruvate + Succinate (R00409, EC 4.1.3.30). Catalysed by methylisocitrate lyase: EIO_1816.
- Propanoyl-CoA <=> Propionyladenylate. Propionyladenylate + CoA <=> AMP + Propanoyl-CoA (R00926, EC 6.2.1.1). Catalysed by acetyl-CoA synthetase: EIO_0385, EIO_0386.
- Propionyladenylate <=> Propanoate. ATP + Propanoate <=> Diphosphate + Propionyladenylate (R01354, EC 6.2.1.1). Catalysed by acetyl-CoA synthetase: EIO_0385, EIO_0386.
- Enzyme N6-(dihydrolipoyl)lysine => Enzyme N6-(lipoyl)lysine. Enzyme N6-(dihydrolipoyl)lysine + NAD+ <=> Enzyme N6-(lipoyl)lysine + NADH + H+ (R07618, EC 1.8.1.4). Catalysed by dihydrolipoyl dehydrogenase: EIO_0111, EIO_0414.
- Propenoyl-CoA => Propanoyl-CoA. Propanoyl-CoA + NADP+ <=> Propenoyl-CoA + NADPH + H+ (R00919, EC 1.3.1.-). Catalysed by acrylyl-CoA reductase (NADPH): EIO_3181.
- Acetyl-CoA => Malonyl-CoA. ATP + Acetyl-CoA + HCO3- <=> ADP + Orthophosphate + Malonyl-CoA (R00742, EC 6.4.1.2). Catalysed by acetyl-CoA carboxylase, biotin carboxylase subunit: EIO_1886; acetyl-CoA carboxylase carboxyl transferase subunit alpha: EIO_0585; acetyl-CoA carboxylase carboxyl transferase subunit beta: EIO_0483; acetyl-CoA carboxylase biotin carboxyl carrier protein: EIO_1750, EIO_1887; acetyl-CoA/propionyl-CoA/long-chain acyl-CoA carboxylase, biotin carboxylase, biotin carboxyl carrier protein: EIO_2526.
- (S)-Methylmalonate semialdehyde => Propanoyl-CoA. (S)-Methylmalonate semialdehyde + CoA + NAD+ <=> Propanoyl-CoA + CO2 + NADH + H+ (R00935, EC 1.2.1.27). Catalysed by malonate-semialdehyde dehydrogenase (acetylating) / methylmalonate-semialdehyde dehydrogenase: EIO_1443.
- Succinate <=> Succinyl-CoA. ATP + Succinate + CoA <=> ADP + Orthophosphate + Succinyl-CoA (R00405, EC 6.2.1.5). Catalysed by succinyl-CoA synthetase alpha subunit: EIO_0116; succinyl-CoA synthetase beta subunit: sucC (EIO_0117).

Compounds on the reference map, across all species:
Acetyl-CoA; Succinate; Thiamin diphosphate; Malonyl-CoA; Succinyl-CoA; beta-Alanine; Propanoyl-CoA; 2-Oxobutanoate; Glycerone phosphate; Propanoate; (S)-Lactate; 3-Oxopropanoate; (S)-Lactaldehyde; Propanal; Acrylic acid; Methylglyoxal; Propane-1,2-diol; (S)-Methylmalonyl-CoA; Propynoate; Lactoyl-CoA; Propenoyl-CoA; 3-Hydroxypropanoate; (R)-Methylmalonyl-CoA; Methylmalonate; 2-Methylcitrate; beta-Alanyl-CoA; Propanoyl phosphate; (Z)-But-2-ene-1,2,3-tricarboxylate; (2S,3R)-3-Hydroxybutane-1,2,3-tricarboxylate; Hydroxyacetone; 3-Hydroxypropionyl-CoA; Propane-1-ol; Propionyladenylate; 2-Hydroxybutanoic acid; 3-Oxopropionyl-CoA; (S)-Methylmalonate semialdehyde; Enzyme N6-(lipoyl)lysine; Enzyme N6-(dihydrolipoyl)lysine; 2-(alpha-Hydroxypropyl)thiamine diphosphate; Enzyme N6-(S-propyldihydrolipoyl)lysine; 2-Methyl-trans-aconitate

The pathway described above: Propanoate metabolism - Ketogulonicigenium vulgare Y25
KEGG pathway kvu00640
Class: Metabolism > Carbohydrate metabolism

Related pathways:
- Glycolysis / Gluconeogenesis; Citrate cycle (TCA cycle); Glycine, serine and threonine metabolism; Cysteine and methionine metabolism; Valine, leucine and isoleucine degradation; beta-Alanine metabolism; Pyruvate metabolism; C5-Branched dibasic acid metabolism; Pantothenate and CoA biosynthesis
